# Amino acid metabolism > biosynthesis > serine family > cysteine > O-acetylserine sulfydrylase (OASS)

Organism: Amborella trichopoda
Source: MapMan bin assignment (PLAZA 5.0)

Genes assigned to this bin (2):
- ATR0743G219
- ATR0697G170

Identifier: 4.1.4.2.2
Parent bin: Amino acid metabolism > biosynthesis > serine family > cysteine
